Organism: Aspergillus niger CBS 513.88. Proteins placed by automatic annotation (unreviewed entries).

Sub-pathway: GMP from XMP (L-Gln route)
Step 1 of 1: GMP synthase (glutamine-hydrolyzing) (EC 6.3.5.2). Genes: An02g14520 (A2QFH0)
  XMP + L-glutamine + ATP + H2O = GMP + L-glutamate + AMP + diphosphate + 2 H(+) [RHEA:11680]

Pathway: GMP biosynthesis (purine metabolism) in Aspergillus niger CBS 513.88.
